MapMan bin: RNA processing > pre-mRNA splicing > spliceosome-associated non-snRNP MOS4-associated complex (MAC) > core components > component CDC5/MAC1
Species: Vanilla planifolia
Database: MapMan bin assignment (PLAZA 5.0)
Identifier: 16.2.5.1.2
Parent bin: RNA processing > pre-mRNA splicing > spliceosome-associated non-snRNP MOS4-associated complex (MAC) > core components

Genes assigned to this bin (3):
- HPP92_023254
- HPP92_023312
- HPP92_023313
